Pantothenate/CoA biosynthesis in Neokomagataea tanensis AH13 NBRC 106556

Genome GCF_006542335.1 (Alphaproteobacteria); 2 of 13 orthologous groups present.

- CoaBC, Phosphopantothenoylcysteine synthetase (COG0452; EC 4.1.1.36;EC 6.3.2.5): D5366_RS11265 (WP_141493966.1, 393 aa)
- CoaD, Phosphopantetheine adenylyltransferase (COG0669; EC 2.7.7.3): D5366_RS05465 (WP_141493844.1, 148 aa)
Not found in this genome: PanB (COG0413), PanE (COG1893), PanD (COG0853), GadA (COG0076), PanC (COG0414), aPPS (COG1701), CoaA (COG1072), PanK (COG5146), PoK (COG1829), CAB4 (COG1019), CoaE (COG0237)
